Protein biosynthesis > ribosome biogenesis > large ribosomal subunit (LSU) > LSU processome > 60S ribosomal subunit cytoplasmic maturation > maturation factor (OLI2)
Gossypium hirsutum, MapMan bin assignment (PLAZA 5.0)

Identifier: 17.1.2.2.3.6
Parent bin: Protein biosynthesis > ribosome biogenesis > large ribosomal subunit (LSU) > LSU processome > 60S ribosomal subunit cytoplasmic maturation

Genes assigned to this bin (4):
- Gohir.A01G093200
- Gohir.A13G131500
- Gohir.D01G077700
- Gohir.D13G135000
